EMBL GEMs Brachybacterium muris UCD AY4: Histidine metabolism
Organism: Brachybacterium muris UCD AY4
14 reactions and 14 genes.
The model file names no subsystems; reactions are grouped by the subsystem or pathway that their identifiers have in BiGG, VMH, KEGG or MetaCyc, so a group may be only a fragment of its pathway.

- ATP + Alpha-D-Ribose 5-phosphate <=> AMP + H+ + 5-Phospho-alpha-D-ribose 1-diphosphate in the cytosol. Phosphoribosylpyrophosphate synthetase (EC 2.7.6.1), encoded by WP_017823835.1.
- ATP + 5-Phospho-alpha-D-ribose 1-diphosphate => Diphosphate + 1-(5-Phosphoribosyl)-ATP in the cytosol. ATP phosphoribosyltransferase (EC 2.4.2.17), encoded by WP_017822533.1.
- H2O + 1-(5-Phosphoribosyl)-ATP => H+ + Diphosphate + 1-(5-Phosphoribosyl)-AMP in the cytosol. Phosphoribosyl-ATP pyrophosphatase (EC 3.6.1.31), encoded by WP_017822532.1.
- H2O + 1-(5-Phosphoribosyl)-AMP => 1-(5-Phosphoribosyl)-5-[(5-phosphoribosylamino)methylideneamino]imidazole-4-carboxamide in the cytosol. Phosphoribosyl-AMP cyclohydrolase (EC 3.5.4.19), encoded by WP_017823609.1.
- 1-(5-Phosphoribosyl)-5-[(5-phosphoribosylamino)methylideneamino]imidazole-4-carboxamide <=> 5-[(5-phospho-1-deoxyribulos-1-ylamino)methylideneamino]-1-(5-phosphoribosyl)imidazole-4-carboxamide in the cytosol. 1-(5-phosphoribosyl)-5-[(5-phosphoribosylamino)methylideneamino)imidazole-4-carboxamide isomerase (EC 5.3.1.16), encoded by WP_017824686.1.
- L-Glutamine + 5-[(5-phospho-1-deoxyribulos-1-ylamino)methylideneamino]-1-(5-phosphoribosyl)imidazole-4-carboxamide => 5-Amino-1-(5-Phospho-D-ribosyl)imidazole-4-carboxamide + D-erythro-1-(Imidazol-4-yl)glycerol 3-phosphate + L-Glutamate + H+ in the cytosol. Imidazole-glycerol-3-phosphate synthase (EC 4.1.3.-), encoded by WP_017823660.1.
- D-erythro-1-(Imidazol-4-yl)glycerol 3-phosphate => H2O + 3-(Imidazol-4-yl)-2-oxopropyl phosphate in the cytosol. Imidazoleglycerol-phosphate dehydratase (EC 4.2.1.19), encoded by WP_017824682.1.
- L-Glutamate + 3-(Imidazol-4-yl)-2-oxopropyl phosphate => 2-Oxoglutarate + L-Histidinol phosphate in the cytosol. Histidinol-phosphate transaminase (EC 2.6.1.9), encoded by WP_017824359.1 or WP_017824681.1.
- H2O + L-Histidinol phosphate => L-Histidinol + Phosphate in the cytosol. Histidinol-phosphatase (EC 3.1.3.15), encoded by WP_017823863.1.
- H2O + L-Histidinol + 2 Nicotinamide adenine dinucleotide => 3 H+ + L-Histidine + 2 Nicotinamide adenine dinucleotide - reduced in the cytosol. Histidinol dehydrogenase (EC 1.1.1.23), encoded by WP_017824679.1.
- L-Histidine => Ammonium + Urocanate in the cytosol. Histidase r (EC 4.3.1.3), encoded by WP_017822209.1.
- H2O + Urocanate => 4-Imidazolone-5-propanoate in the cytosol. Urocanase (EC 4.2.1.49), no gene assigned.
- H2O + 4-Imidazolone-5-propanoate => H+ + N-Formimidoyl-L-glutamate in the cytosol. Imidazolonepropionase (EC 3.5.2.7), encoded by WP_017822210.1.
- H+ + H2O + N-Formimidoyl-L-glutamate => L-Glutamate + Formamide in the cytosol. Formimidoylglutamase (EC 3.5.3.8), encoded by WP_017822212.1.

Genes: WP_017822533.1, WP_017822212.1, WP_017822209.1, WP_017824679.1, WP_017823863.1, WP_017824359.1, WP_017824681.1, WP_017823660.1, WP_017824682.1, WP_017822210.1, WP_017823609.1, WP_017822532.1, WP_017824686.1, WP_017823835.1